Molybdopterin biosynthesis in Leptospira andrefontaineae

Class: Cofactor biosynthesis. Proteins placed by automatic annotation (unreviewed entries).

Member: molybdopterin molybdotransferase (EC 2.10.1.1). Genes: EHO65_15340 (A0A4V3JFM2)
  adenylyl-molybdopterin + molybdate = Mo-molybdopterin + AMP + H(+) [RHEA:35047]
Member: cyclic pyranopterin monophosphate synthase (EC 4.6.1.17); molybdopterin adenylyltransferase (EC 2.7.7.75). Genes: EHO65_15335 (A0A4R9H0P3)
  (8S)-3',8-cyclo-7,8-dihydroguanosine 5'-triphosphate = cyclic pyranopterin phosphate + diphosphate [RHEA:49580]
  molybdopterin + ATP + H(+) = adenylyl-molybdopterin + diphosphate [RHEA:31331]
